One subsystem of AGORA2 Haemophilus haemolyticus HK386, a genome-scale metabolic model of Haemophilus haemolyticus HK386, version 2.01: 13 reactions and 13 genes.
Reactions are grouped by the subsystem they have in other AGORA2 strains.

- D-ribulose 5-phosphate(2-) => 3,4-dihydroxy-2-butanone 4-phosphate + Formate + H+ in the cytoplasm. 3,4-Dihydroxy-2-butanone-4-phosphate synthase (EC 4.1.99.12), encoded by 1095742.3.318_6.peg.
- 4-(1-D-Ribitylamino)-5-aminouracil + 3,4-dihydroxy-2-butanone 4-phosphate => 6,7-Dimethyl-8-(1-D-ribityl)lumazine + 2 H2O + phosphate in the cytoplasm. riboflavin synthase (EC 2.5.1.9), encoded by 1095742.3.461_8.peg.
- 2 6,7-Dimethyl-8-(1-D-ribityl)lumazine => 4-(1-D-Ribitylamino)-5-aminouracil + Riboflavin in the cytoplasm. riboflavin synthase (EC 2.5.1.9), encoded by 1095742.3.612_10.peg.
- ATP + Riboflavin => ADP + FMN + H+ in the cytoplasm. Riboflavin Kinase (EC 2.7.1.26), encoded by 1095742.3.1564_17_19.peg.
- ATP + FMN + H+ => FAD + Diphosphate in the cytoplasm. FMN Adenylyltransferase (EC 2.7.7.2), encoded by 1095742.3.1564_17_19.peg.
- 2,5-Diamino-6-(ribosylamino)-4-(3H)-pyrimidinone 5-phosphate + H2O + H+ => 5-Amino-6-(5-phosphoribosylamino)uracil + Ammonium in the cytoplasm. diaminohydroxyphosphoribosylaminopryrimidine deaminase (25drapp) (EC 3.5.4.26), encoded by 1095742.3.1052_2_5.peg.
- 5-Amino-6-(5-phosphoribosylamino)uracil + H+ + NADPH => 5-Amino-6-(5-phosphoribitylamino)uracil + NADP+ in the cytoplasm. 5-amino-6-(5-phosphoribosylamino)uracil reductase (EC 1.1.1.193), encoded by 1095742.3.1052_2_5.peg.
- 5-Amino-6-(5-phosphoribitylamino)uracil + H2O => 4-(1-D-Ribitylamino)-5-aminouracil + phosphate in the cytoplasm. pyrimidine phosphatase (EC 3.1.3.-), no gene assigned.
- 4 Fe2+ + 4 H+ + O2 => 4 Fe3+ + 2 H2O in the cytoplasm. Ferroxidase (EC 1.16.3.1), encoded by HMPREF1053_RS04505.
- GTP + 3 H2O => 2,5-Diamino-6-hydroxy-4-(5-phosphoribosylamino)-pyrimidine + Formate + 2 H+ + Diphosphate in the cytoplasm. GTP cyclohydrolase II (EC 3.5.4.25), encoded by 1095742.3.1502.peg.
- 2,5-Diamino-6-hydroxy-4-(5-phosphoribosylamino)-pyrimidine + H2O + H+ => 5-Amino-6-(5-phosphoribosylamino)uracil + Ammonium in the cytoplasm. diaminohydroxyphosphoribosylaminopyrimidine deaminase (EC 3.5.4.26), encoded by HMPREF1053_RS03295 and HMPREF1053_RS03295.
- ATP + GTP => AMP + Guanosine 3-diphosphate 5-triphosphate + H+ in the cytoplasm. GTP diphosphokinase (EC 2.7.6.5), encoded by HMPREF1053_RS00180 or HMPREF1053_RS02265 or WP_005647057.1.
- H2O + NMN => phosphate + N-Ribosylnicotinamide in the cytoplasm. 5-Nucleotidase (dTMP) (EC 3.1.3.35, 3.1.3.5, 3.1.3.89), encoded by HMPREF1053_RS03840 or HMPREF1053_RS06685.

Genes: 1095742.3.1052_2_5.peg, 1095742.3.318_6.peg, HMPREF1053_RS03295, HMPREF1053_RS04505, 1095742.3.1564_17_19.peg, 1095742.3.1502.peg, HMPREF1053_RS00180, HMPREF1053_RS02265, WP_005647057.1, HMPREF1053_RS03840, HMPREF1053_RS06685, 1095742.3.461_8.peg, 1095742.3.612_10.peg

Subsystem: Vitamin B2 metabolism